# Vesicle trafficking > endocytic trafficking > ESCRT-mediated sorting > ESCRT-II complex

Organism: Zostera marina
Source: MapMan bin assignment (PLAZA 5.0)

Vesicle trafficking > endocytic trafficking > ESCRT-mediated sorting > ESCRT-II complex > component VPS22 (1):
Zosma01g40060

Vesicle trafficking > endocytic trafficking > ESCRT-mediated sorting > ESCRT-II complex > component VPS25 (1):
Zosma05g01260

Vesicle trafficking > endocytic trafficking > ESCRT-mediated sorting > ESCRT-II complex > component VPS36 (1):
- Zosma01g32990

Identifier: 22.4.1.2
Parent bin: Vesicle trafficking > endocytic trafficking > ESCRT-mediated sorting
Child terms with annotated genes: Vesicle trafficking > endocytic trafficking > ESCRT-mediated sorting > ESCRT-II complex > component VPS22 (1); Vesicle trafficking > endocytic trafficking > ESCRT-mediated sorting > ESCRT-II complex > component VPS25 (1); Vesicle trafficking > endocytic trafficking > ESCRT-mediated sorting > ESCRT-II complex > component VPS36 (1)
